Guanine degradation in Amorphotheca resinae ATCC 22711

Class: Purine metabolism. Proteins placed by automatic annotation (unreviewed entries).

Sub-pathway: xanthine from guanine
Step 1 of 1: guanine deaminase (EC 3.5.4.3). Genes: M430DRAFT_106771 (A0A2T3AUM1), M430DRAFT_208469 (A0A2T3BC93)
  guanine + H2O + H(+) = xanthine + NH4(+) [RHEA:14665]
